Organism: Petrotoga sibirica. Proteins placed by automatic annotation (unreviewed entries).

Member: ribonucleoside-diphosphate reductase (EC 1.17.4.1). Genes: C8D74_11919 (A0A4R8EH34)
  a 2'-deoxyribonucleoside 5'-diphosphate + [thioredoxin]-disulfide + H2O = a ribonucleoside 5'-diphosphate + [thioredoxin]-dithiol [RHEA:23252]

Pathway: DNA replication (genetic information processing) in Petrotoga sibirica.
